D-ribose degradation in Amycolatopsis coloradensis

Class: Carbohydrate metabolism. Proteins placed by automatic annotation (unreviewed entries).

Sub-pathway: D-ribose 5-phosphate from beta-D-ribopyranose
Step 2 of 2: ribokinase (EC 2.7.1.15). Genes: rbsK (BS329_25610, A0A1R0KML6)
  D-ribose + ATP = D-ribose 5-phosphate + ADP + H(+) [RHEA:13697]
